Organism: Spirosoma agri. Proteins placed by automatic annotation (unreviewed entries).

Sub-pathway: IMP from hypoxanthine
Step 1 of 1: hypoxanthine phosphoribosyltransferase (EC 2.4.2.8). Genes: hpt (GK091_17220, A0A6M0ILG4)
  GMP + diphosphate = guanine + 5-phospho-alpha-D-ribose 1-diphosphate [RHEA:25424]
  IMP + diphosphate = hypoxanthine + 5-phospho-alpha-D-ribose 1-diphosphate [RHEA:17973]

Pathway: IMP biosynthesis via salvage pathway (purine metabolism) in Spirosoma agri.
